Putative Transporters in Azohydromonas australica DSM 1124
Subsystem of EMBL GEMs Azohydromonas australica DSM 1124, a genome-scale metabolic model of Azohydromonas australica DSM 1124. It holds 5 reactions and 1 gene.
The model file names no subsystems; reactions are grouped by the subsystem or pathway that their identifiers have in BiGG, VMH, KEGG or MetaCyc, so a group may be only a fragment of its pathway.

1. Cyanate transport via proton symport (CYNTt2)
   Cyanate [extracellular space] + H+ [extracellular space] => Cyanate [cytosol] + H+ [cytosol]
   Genes: WP_064736039.1

2. D-galactarte transport via proton symport, reversible (GALCTt2r)
   D-Galactarate [extracellular space] + H+ [extracellular space] <=> D-Galactarate [cytosol] + H+ [cytosol]

3. D-glucarate transport via proton symport, reversible (GLCRt2r)
   D-Glucarate [extracellular space] + H+ [extracellular space] <=> D-Glucarate [cytosol] + H+ [cytosol]

4. 3-hydroxycinnamic acid transport via proton symport, reversible (HCINNMt2r)
   3-hydroxycinnamic acid [extracellular space] + H+ [extracellular space] <=> 3-hydroxycinnamic acid [cytosol] + H+ [cytosol]

5. 3-(3-hydroxyphenyl)propionate transport via proton symport, reversible (HPPPNt2r)
   3-(3-hydroxy-phenyl)propionate [extracellular space] + H+ [extracellular space] <=> 3-(3-hydroxy-phenyl)propionate [cytosol] + H+ [cytosol]